ZNF410
Organism: Homo sapiens

Predicted complexes listed under this subunit:
IDO2, ZNF410 [hu.MAP3]
IDO2, ZNF410, KLF12 [hu.MAP3]